Quorum sensing - Niabella soli
KEGG pathway nso02024
Organism: Niabella soli (Prokaryotes > Bacteria > Bacteroidota > Niabella)
Derived from the reference map by orthology, which does not show that the pathway is active here.
Class: Cellular Processes > Cellular community - prokaryotes

[Genes]
* NIASO_19050: anthranilate synthase [K01657; EC 4.1.3.27]
* NIASO_19055: anthranilate synthase subunit II [K01658; EC 4.1.3.27]
* NIASO_05340: hypothetical protein [K12990; EC 2.4.1.-]
* NIASO_18785: AMP-dependent synthetase [K01897; EC 6.2.1.3]
* NIASO_16545: transcriptional regulator [K10914]
* NIASO_04385: riboflavin biosynthesis protein RibD [K11752; EC 3.5.4.26, 1.1.1.193]
* NIASO_00805: RND transporter [K18139]
* NIASO_10170: RND transporter [K18139]
* NIASO_10790: membrane protein [K18139]
* NIASO_12965: membrane protein [K18139]
* NIASO_00745: ABC transporter substrate-binding protein [K02035]
* NIASO_04675: ABC transporter permease [K02033]
* NIASO_17140: peptide transporter [K02034]
* NIASO_12020: ABC transporter ATP-binding protein [K02031]
* NIASO_00130: hypothetical protein [K03217]
* NIASO_06985: protein translocase subunit secD [K12257]
* NIASO_11150: elongation factor Tu [K03073]
* NIASO_03985: preprotein translocase subunit SecG [K03075]
* NIASO_08445: preprotein translocase subunit SecY [K03076]
* NIASO_02945: preprotein translocase subunit YajC [K03210]
* secA (NIASO_19200): preprotein translocase subunit SecA [K03070; EC 7.4.2.8]
* NIASO_08915: cell division protein FtsY [K03110]
* NIASO_18265: signal recognition particle [K03106; EC 3.6.5.4]
* NIASO_04795: phospholipase C [K01114; EC 3.1.4.3]
